EMBL GEMs Bartonella birtlesii IBS 325: Folate Metabolism
Organism: Bartonella birtlesii IBS 325
10 reactions and 5 genes.
The model file names no subsystems; reactions are grouped by the subsystem or pathway that their identifiers have in BiGG, VMH, KEGG or MetaCyc, so a group may be only a fragment of its pathway.

1. Folate reductase (FOLR2), EC 1.5.1.3
   NADPH + Folate → 7,8-Dihydrofolate + NADP+  (cytosol)
   Genes: WP_006590259.1

2. Formimidoyltransferase cyclodeaminase reversible (FTCD), EC 4.3.1.4
   2 H+ + 5forthf c → 5,10-Methenyltetrahydrofolate + Ammonium  (cytosol)

3. Methenyltetrahydrofolate cyclohydrolase (MTHFC), EC 3.5.4.9
   H2O + 5,10-Methenyltetrahydrofolate ⇌ 10-Formyltetrahydrofolate + H+  (cytosol)
   Genes: WP_006589168.1 or WP_006590086.1

4. Methylenetetrahydrofolate dehydrogenase (NADP) (MTHFD), EC 1.5.1.5
   5,10-Methylenetetrahydrofolate + NADP+ ⇌ 5,10-Methenyltetrahydrofolate + NADPH  (cytosol)
   Genes: WP_006589168.1

5. Tetrahydrofolate aminomethyltransferase (THFAT), EC 2.1.2.10
   H2O + 5,10-Methenyltetrahydrofolate → 5-Formyltetrahydrofolate + H+  (cytosol)
   Genes: WP_006589363.1

6. Aminomethyltransferase (FOMETRi), EC 2.1.2.10
   5-Formyltetrahydrofolate + H+ → H2O + 5,10-Methenyltetrahydrofolate  (cytosol)
   Genes: WP_006589739.1

7. 5 formethyltetrahydrofolate cyclo ligase (FTHFCL), EC 6.3.3.2
   5-Formyltetrahydrofolate + ATP → ADP + 5,10-Methenyltetrahydrofolate + Phosphate  (cytosol)
   Genes: WP_006589739.1

8. Glycolaldehyde dehydrogenase (GCALDD), EC 1.2.1.21
   Glycolaldehyde + H2O + NAD+ → Glycolate + 2 H+ + NADH  (cytosol)

9. Formimidoyltransferase cyclodeaminase (GLUFORT), EC 4.3.1.4
   L-Glutamate + 5forthf c ⇌ H+ + 5,6,7,8-Tetrahydrofolate + N-Formimidoyl-L-glutamate  (cytosol)

10. Formate-tetrahydrofolate ligase (FTHFLi), EC 6.3.4.3
   ATP + Formate + 5,6,7,8-Tetrahydrofolate → 10-Formyltetrahydrofolate + ADP + Phosphate  (cytosol)
   Genes: WP_006590086.1

Genes: WP_006590259.1, WP_006589739.1, WP_006590086.1, WP_006589168.1, WP_006589363.1